Inorganic Ion Transport and Metabolism in Pantoea septica LMG 5345
Subsystem of EMBL GEMs Pantoea septica LMG 5345, a genome-scale metabolic model of Pantoea septica LMG 5345. It holds 65 reactions and 61 genes.
The model file names no subsystems; reactions are grouped by the subsystem or pathway that their identifiers have in BiGG, VMH, KEGG or MetaCyc, so a group may be only a fragment of its pathway.

- Arsenate + 2 Reduced glutathione => Arsenite + Oxidized glutathione + H2O in the cytosol. Arsenate reductase (EC 1.20.4.1), encoded by WP_084884832.1 or (WP_033789470.1 and arsC).
- Calcium [cytosol] + H+ [periplasm] => H+ [cytosol] + Calcium [periplasm]. Calcium (Ca+2) transport out via proton antiport (periplasm), encoded by WP_033789729.1.
- Calcium [cytosol] + Sodium [periplasm] <=> Sodium [cytosol] + Calcium [periplasm]. Calcium / sodium antiporter (1:1), encoded by WP_033793313.1.
- H+ [cytosol] + 2 Chloride [periplasm] => 2 Chloride [cytosol] + H+ [periplasm]. Chloride transport out via proton antiport (2:1) (periplasm), no gene assigned.
- 4 Cu+ + 4 H+ + O2 => 4 Cu2+ + 2 H2O in the periplasm. Cuprous Oxidase (Cu+1) (EC 1.16.3), encoded by WP_084882009.1.
- Cu2+ [periplasm] => Cu2+ [cytosol]. Copper transport in via permease (no H+), encoded by WP_033792236.1.
- ATP [cytosol] + Cu2+ [cytosol] + H2O [cytosol] => ADP [cytosol] + H+ [cytosol] + Phosphate [cytosol] + Cu2+ [periplasm]. Copper (Cu+2) ABC transporter (periplasm) (EC 3.6.3.4), encoded by WP_084882221.1.
- Hydrogen cyanide + Thiosulfate => H+ + Sulfite + Thiocyanate in the periplasm. Cyanide sulfurtransferase (periplasmic) (EC 2.8.1.1), no gene assigned.
- Enterochelin + 3 H2O => 3 2,3-dihydroxybenzoylserine + 3 H+ in the cytosol. Enterochelin Esterase (EC 3.1.1), encoded by WP_084884455.1.
- Reduced FMN + Isethionic acid + O2 => FMN + Glycolaldehyde + H+ + H2O + Sulfite in the cytosol. FMNH2-dependent monooxygenase (EC 1.14.14.5), encoded by WP_084884070.1.
- Reduced FMN + Methanesulfonate + O2 => Formaldehyde + FMN + H+ + H2O + Sulfite in the cytosol. FMNH2-dependent monooxygenase (methanesulfonate) (EC 1.14.14.5), encoded by WP_084884070.1.
- Ethanesulfonate + Reduced FMN + O2 => Acetaldehyde + FMN + H+ + H2O + Sulfite in the cytosol. FMNH2-dependent monooxygenase (ethanesulfonate), encoded by WP_084884070.1.
- Butanesulfonate + Reduced FMN + O2 => Butanal + FMN + H+ + H2O + Sulfite in the cytosol. FMNH2-dependent monooxygenase (butanesulfonate) (EC 1.14.14.5), encoded by WP_084884070.1.
- Reduced FMN + O2 + Sulfoacetate => FMN + Glyoxylate + H+ + H2O + Sulfite in the cytosol. FMNH2-dependent monooxygenase (sulfoacetate), encoded by WP_084884070.1.
- ATP [cytosol] + H2O [cytosol] + Fe-enterobactin [periplasm] => ADP [cytosol] + Fe-enterobactin [cytosol] + H+ [cytosol] + Phosphate [cytosol]. Fe-enterobactin transport via ABC system (periplasm) (EC 3.6.3.34), encoded by WP_033793329.1 and WP_084884442.1 and WP_084884447.1 and WP_084884449.1.
- Fe-enterobactin + 3 H2O => 3 2,3-dihydroxybenzoylserine + Fe3+ + 3 H+ in the cytosol. Enterochelin Esterase (Fe containing), encoded by WP_084884455.1.
- Enterochelin [periplasm] + H+ [periplasm] => H+ [cytosol] + Enterochelin [extracellular space]. Enterochelin transport (secretion periplasm), encoded by WP_033755414.1 or WP_084883404.1.
- ATP [cytosol] + H2O [cytosol] + Ferroxamine [periplasm] => ADP [cytosol] + Ferroxamine [cytosol] + H+ [cytosol] + Phosphate [cytosol]. Ferroxamine transport via ABC system (periplasm), encoded by WP_033793607.1 and WP_084882016.1 and WP_084882017.1.
- FADH2 + 2 Ferroxamine => FAD + 2 Fe2+ + 2 Ferroxamine minus Fe(3) + 2 H+ in the cytosol. Ferroxamine reductase, encoded by WP_084881955.1.
- Fe2+ [cytosol] + H+ [periplasm] => H+ [cytosol] + Fe2+ [periplasm]. Iron (Fe+2) transport out via proton antiport (periplasm), encoded by WP_033792849.1.
- ATP [cytosol] + H2O [cytosol] + Fe2+ [periplasm] => ADP [cytosol] + Fe2+ [cytosol] + H+ [cytosol] + Phosphate [cytosol]. Iron (II) transport via ABC system (periplasm), encoded by WP_084882116.1 or WP_084884716.1.
- Fe2+ [periplasm] + H+ [periplasm] => Fe2+ [cytosol] + H+ [cytosol]. Iron (II) transport in via proton symport (periplasm), encoded by WP_033791719.1.
- Fe2+ [periplasm] => Fe2+ [cytosol]. Iron (+2) transport in via permease (no H+), encoded by WP_033792236.1.
- 4 Fe2+ + 4 H+ + O2 => 4 Fe3+ + 2 H2O in the periplasm. Ferroxidase (EC 1.16.3.1), encoded by WP_084882009.1.
- Ferroxamine minus Fe(3) [cytosol] + H+ [periplasm] => H+ [cytosol] + Ferroxamine minus Fe(3) [periplasm]. Ferroxamine (minus Fe3) secretion (to periplasm), no gene assigned.
- Ferroxamine minus Fe(3) [periplasm] + H+ [periplasm] => H+ [cytosol] + Ferroxamine minus Fe(3) [extracellular space]. Ferroxamine (minus Fe3) secretion (to extracellular), no gene assigned.
- 2 Ferroxamine + Reduced FMN => 2 Fe2+ + 2 Ferroxamine minus Fe(3) + FMN + 2 H+ in the cytosol. Ferroxamine reductase, encoded by WP_084881955.1.
- 2 Ferroxamine + Reduced riboflavin => 2 Fe2+ + 2 Ferroxamine minus Fe(3) + 2 H+ + Riboflavin in the cytosol. Ferroxamine reductase, encoded by WP_084881955.1.
- ATP [cytosol] + H2O [cytosol] + Hg2+ [cytosol] => ADP [cytosol] + H+ [cytosol] + Phosphate [cytosol] + Hg2+ [periplasm]. Mercury (Hg+2) ABC transporter (periplasm), encoded by WP_084882221.1.
- Hg2+ [cytosol] + H+ [periplasm] => H+ [cytosol] + Hg2+ [periplasm]. Mercury (Hg+2) transport out via proton antiport (periplasm), encoded by WP_033792849.1.
- Magnesium [periplasm] => Magnesium [cytosol]. Magnesium (+2) transport in via diffusion, encoded by corA.
- ATP [cytosol] + H2O [cytosol] + Magnesium [periplasm] => ADP [cytosol] + H+ [cytosol] + Magnesium [cytosol] + Phosphate [cytosol]. Magnesium (Mg+2) ABC transporter (ubtake, periplasm) (EC 3.6.3.2), encoded by WP_084885096.1 or WP_084885195.1.
- ATP [cytosol] + H2O [cytosol] + Molybdate [periplasm] => ADP [cytosol] + H+ [cytosol] + Molybdate [cytosol] + Phosphate [cytosol]. Molybdate transport via ABC system (periplasm) (EC 3.6.3.29), encoded by (cysA and WP_033791750.1 and WP_048786136.1) or (WP_084885581.1 and WP_084885583.1 and WP_084885586.1) or (WP_033754394.1 and cysA and WP_033791750.1 and WP_048786136.1) or (cysA and WP_033791750.1 and WP_048786136.1 and WP_084884886.1).
- 2 Sodium [cytosol] + 3 H+ [periplasm] => 3 H+ [cytosol] + 2 Sodium [periplasm]. Sodium proton antiporter (H:NA is 1.5) (periplasm), encoded by WP_084883729.1.
- Sodium [cytosol] + 2 H+ [periplasm] => 2 H+ [cytosol] + Sodium [periplasm]. Sodium proton antiporter (H:NA is 2) (periplasm), encoded by WP_084881970.1.
- Sodium [cytosol] + H+ [periplasm] => H+ [cytosol] + Sodium [periplasm]. Sodium transport out via proton antiport (cytoplasm to periplasm), encoded by WP_033789729.1 or WP_084882307.1.
- Ammonium [periplasm] <=> Ammonium [cytosol]. Ammonia reversible transport (periplasm), encoded by WP_033788819.1 (can also be spontaneous).
- Nitric oxide [periplasm] <=> Nitric oxide [cytosol]. NO transport (diffusion), spontaneous (no gene).
- O2 [periplasm] <=> O2 [cytosol]. O2 transport via diffusion (periplasm), spontaneous (no gene).
- H+ [periplasm] + Phosphate [periplasm] <=> H+ [cytosol] + Phosphate [cytosol]. Phosphate reversible transport via symport (periplasm), encoded by pitA.
- ATP [cytosol] + H2O [cytosol] + Phosphate [periplasm] => ADP [cytosol] + H+ [cytosol] + 2 Phosphate [cytosol]. Phosphate transport via ABC system (uptake, periplasm) (EC 3.6.3.27), encoded by (WP_033755414.1 and pstC and pstB and WP_033792965.1) or (WP_084883910.1 and WP_084884824.1 and WP_084884827.1 and WP_084885088.1).
- ATP [cytosol] + H2O [cytosol] + Salmochelin-S4-Fe-III [periplasm] => ADP [cytosol] + H+ [cytosol] + Phosphate [cytosol] + Salmochelin-S4-Fe-III [cytosol]. Salmochelin S4 Fe III transport via ABC system periplasm, encoded by WP_033793329.1 and WP_084884442.1 and WP_084884447.1 and WP_084884449.1.
- Reduced riboflavin + 2 Salmochelin-S4-Fe-III => 2 Fe2+ + 2 H+ + Riboflavin + 2 Salmochelin-S4 in the cytosol. Salmochelin S4 Fe III reduction Fe III unloading, no gene assigned.
- H+ [periplasm] + Salmochelin-S4 [periplasm] => H+ [cytosol] + Salmochelin-S4 [extracellular space]. Salmochelin S4 transport secretion periplasm, no gene assigned.
- ATP [cytosol] + H2O [cytosol] + Sulfate [periplasm] => ADP [cytosol] + H+ [cytosol] + Phosphate [cytosol] + Sulfate [cytosol]. Sulfate transport via ABC system (periplasm) (EC 3.6.3.25), encoded by (cysA and WP_033791750.1 and WP_048786136.1) or (WP_084885581.1 and WP_084885583.1 and WP_084885586.1) or (WP_033754394.1 and cysA and WP_033791750.1 and WP_048786136.1) or (cysA and WP_033791750.1 and WP_048786136.1 and WP_084884886.1).
- ATP [cytosol] + H2O [cytosol] + Thiosulfate [periplasm] => ADP [cytosol] + H+ [cytosol] + Phosphate [cytosol] + Thiosulfate [cytosol]. Thiosulfate transport via ABC system (periplasm) (EC 3.6.3.25), encoded by (cysA and WP_033791750.1 and WP_048786136.1) or (WP_033754394.1 and cysA and WP_033791750.1 and WP_048786136.1) or (cysA and WP_033791750.1 and WP_048786136.1 and WP_084884886.1).
- ATP [cytosol] + Cadmium [cytosol] + H2O [cytosol] => ADP [cytosol] + H+ [cytosol] + Phosphate [cytosol] + Cadmium [periplasm]. Cadmium (Cd+2) ABC transporter (periplasm) (EC 3.6.3.46), encoded by WP_084882221.1.
- Cadmium [periplasm] => Cadmium [cytosol]. Cadmium (+2) transport in via permease (no H+), encoded by WP_033792236.1.
- Cadmium [cytosol] + H+ [periplasm] => H+ [cytosol] + Cadmium [periplasm]. Cadmium (Cd+2) transport out via proton antiport (periplasm), encoded by WP_033789042.1 or WP_033792849.1.
- ATP [cytosol] + Co2+ [cytosol] + H2O [cytosol] => ADP [cytosol] + H+ [cytosol] + Phosphate [cytosol] + Co2+ [periplasm]. Cobalt (Co+2) ABC transporter (periplasm), encoded by WP_084882221.1.
- Co2+ [periplasm] => Co2+ [cytosol]. Cobalt transport in via permease (no H+), encoded by corA or WP_033792236.1.
- Co2+ [cytosol] + H+ [periplasm] => H+ [cytosol] + Co2+ [periplasm]. Cobalt (Co+2) transport out via proton antiport (periplasm), encoded by WP_033789042.1 or WP_033792849.1.
- ATP [cytosol] + H2O [cytosol] + Potassium [periplasm] => ADP [cytosol] + H+ [cytosol] + Potassium [cytosol] + Phosphate [cytosol]. Potassium ABC transporter (periplasm) (EC 3.6.3.12), encoded by (kdpA and WP_084882244.1 and WP_084882245.1) or (kdpF and kdpA and WP_084882244.1 and WP_084882245.1).
- Potassium [cytosol] + H+ [periplasm] => H+ [cytosol] + Potassium [periplasm]. Potassium transport out via proton antiport (periplasm), encoded by WP_033788839.1 or WP_033789729.1 or WP_033792556.1 or WP_084882307.1.
- H+ [periplasm] + Potassium [periplasm] => H+ [cytosol] + Potassium [cytosol]. Potassium transport in via proton symport (periplasm), encoded by trkA or WP_033792945.1 or (trkA and WP_033790300.1) or (trkA and WP_033793138.1) or (trkA and WP_033790300.1 and WP_033793138.1).
- Mn2+ [cytosol] + H+ [periplasm] => H+ [cytosol] + Mn2+ [periplasm]. Manganese (Mn+2) transport out via proton antiport (periplasm), encoded by WP_033789042.1 or WP_033792849.1.
- Mn2+ [periplasm] => Mn2+ [cytosol]. Manganese transport in via permease (no H+), encoded by WP_033792236.1.
- ATP [cytosol] + H2O [cytosol] + Nickel [cytosol] => ADP [cytosol] + H+ [cytosol] + Phosphate [cytosol] + Nickel [periplasm]. Nickle (Ni+2) ABC transporter (periplasm) (EC 3.6.3.24), encoded by WP_084882221.1.
- Nickel [periplasm] => Nickel [cytosol]. Nickel (+2) transport in via permease (no H+), encoded by corA.
- Nickel [cytosol] + H+ [periplasm] => H+ [cytosol] + Nickel [periplasm]. Nickle (Ni+2) transport out via proton antiport (periplasm), encoded by WP_033789042.1 or WP_033792849.1.
- ATP [cytosol] + H2O [cytosol] + Nickel [periplasm] => ADP [cytosol] + H+ [cytosol] + Nickel [cytosol] + Phosphate [cytosol]. Nickel transport via ABC system (uptake, periplasm) (EC 3.6.3.24), encoded by WP_084885195.1.
- ATP [cytosol] + H2O [cytosol] + Zinc [cytosol] => ADP [cytosol] + H+ [cytosol] + Phosphate [cytosol] + Zinc [periplasm]. Zinc (Zn+2) ABC transporter, efflux (periplasm) (EC 3.6.3.5), encoded by WP_084882221.1.
- Zinc [periplasm] => Zinc [cytosol]. Zinc transport in via permease (no H+), encoded by WP_033792236.1.
- Zinc [cytosol] + H+ [periplasm] => H+ [cytosol] + Zinc [periplasm]. Zinc (Zn+2) transport out via proton antiport (periplasm), encoded by WP_033789042.1 or WP_033792849.1.
- ATP [cytosol] + H2O [cytosol] + Zinc [periplasm] => ADP [cytosol] + H+ [cytosol] + Phosphate [cytosol] + Zinc [cytosol]. Zinc (Zn+2) transport via ABC system (periplasm) (EC 3.6.3.5), encoded by znuB and WP_033791287.1 and WP_084882315.1.